One subsystem of AGORA2 Streptococcus pasteurianus ATCC 43144, a genome-scale metabolic model of Streptococcus pasteurianus ATCC 43144, version 2.01: 3 reactions and 3 genes.

1. DCMP Deaminase, EC 3.5.4.12
   dCMP + H2O + H+ <=> dUMP + Ammonium  (cytosol)
   Genes: SGPB_RS08835
   Rhea 22927; KEGG R01663; MetaNetX MNXR97185

2. DUTP Diphosphatase, EC 3.6.1.-, 3.6.1.23, 3.6.1.9
   dUTP + H2O => dUMP + H+ + Diphosphate  (cytosol)
   Genes: SGPB_RS09570
   Rhea 10251; KEGG R02100; MetaNetX MNXR97822

3. Pyrimidine-Nucleoside Phosphorylase (Uracil), EC 2.4.2.2, 2.4.2.3
   phosphate + Uridine <=> alpha-D-Ribose 1-phosphate + uracil  (cytosol)
   Genes: SGPB_RS02375
   Rhea 24391; KEGG R01876; MetaNetX MNXR103377

Subsystem: Pyrimidine catabolism